# RNA processing > RNA surveillance > mRNA deadenylation-dependent decay > mRNA decay factor (PAT1)

Organism: Brachypodium distachyon
Source: MapMan bin assignment (PLAZA 5.0)

Genes assigned to this bin (5):
- LOC100838182 (protein PAT1 homolog 1)
- LOC100832909 (protein PAT1 homolog)
- LOC100835878 (protein PAT1 homolog)
- LOC100841028 (protein PAT1 homolog 1)
- LOC100841327 (protein PAT1 homolog 1)

Identifier: 16.4.2.5
Parent bin: RNA processing > RNA surveillance > mRNA deadenylation-dependent decay
